Organism: Arabidopsis thaliana
Source: MapMan bin assignment (Mercator4 X4, Ensembl Plants 39)

GCP2 component (1):
- AT5G17410 (Spc97 / Spc98 family of spindle pole body (SBP) component)

GCP4 component (1):
GCP4

GCP5 component (2):
- AT1G20570 (Spc97 / Spc98 family of spindle pole body (SBP) component)
- emb1427 (Spc97 / Spc98 family of spindle pole body (SBP) component)

GCP6 component (1):
- AT3G43610 (Spc97 / Spc98 family of spindle pole body (SBP) component)

GCP-WD/NEDD1 regulatory component (1):
- NEDD1 (Transducin/WD40 repeat-like superfamily protein)

Augmin recruiting (5):
- QWRF4 (QWRF motif protein (DUF566))
- AUG1 (HAUS augmin-like complex subunit)
- QWRF8 (QWRF motif protein (DUF566))
- EDE1 (ENDOSPERM DEFECTIVE protein (DUF566))
- QWRF6 (QWRF motif protein (DUF566))

MapMan bin: Cytoskeleton > microtubular network > microtubule Tubulin heterodimer formation > gamma-Tubulin ring complex (gamma-TuRC)
Identifier: 20.1.2.1
Parent bin: Cytoskeleton > microtubular network > microtubule Tubulin heterodimer formation
Child terms with annotated genes: Cytoskeleton > microtubular network > microtubule Tubulin heterodimer formation > gamma-Tubulin ring complex (gamma-TuRC) > GCP2 component (1); Cytoskeleton > microtubular network > microtubule Tubulin heterodimer formation > gamma-Tubulin ring complex (gamma-TuRC) > GCP4 component (1); Cytoskeleton > microtubular network > microtubule Tubulin heterodimer formation > gamma-Tubulin ring complex (gamma-TuRC) > GCP5 component (2); Cytoskeleton > microtubular network > microtubule Tubulin heterodimer formation > gamma-Tubulin ring complex (gamma-TuRC) > GCP6 component (1); Cytoskeleton > microtubular network > microtubule Tubulin heterodimer formation > gamma-Tubulin ring complex (gamma-TuRC) > GCP-WD/NEDD1 regulatory component (1); Cytoskeleton > microtubular network > microtubule Tubulin heterodimer formation > gamma-Tubulin ring complex (gamma-TuRC) > Augmin gamma-TuRC recruiting complex (5)
